Affected pathways in Duchenne muscular dystrophy
Organism: Pan troglodytes. WikiPathways WP5356.
This pathway was inferred from Homo sapiens pathway WP5356.gpml (WP5356_r139788) with a 96.0% conversion rate.
Classified as: inflammatory macrophage; muscular disease pathway; muscular disease; alternatively activated macrophage; Duchenne muscular dystrophy; muscle cell; disease pathway; macrophage; altered calcium/calcium-mediated signaling pathway; mesenchymal stem cell

DMD (Duchenne Muscular Dystrophy) is a genetic disorder that primarily affects muscles in the body, causing progressive muscle weakness and wasting. It is caused by mutations in the DMD gene, which results in a deficiency or absence of the protein dystrophin, leading to muscle degeneration.

DMD is characterized by abnormal calcium levels resulting from dysfunction in the muscle cell membrane. This leads to the uncontrolled opening of the mitochondrial permeability transition pore (mPTP) which inhibits ATP synthesis and thus, drives the cell into apoptosis. This influx activates a cascade of harmful events, including increased production of reactive oxygen species (ROS) and activation of proteases that can damage the cell structure of muscle fibers. 
The lack of the dystrophin protein affects essential components for muscle contraction namely the Disassembled Dystrophin-associated glycoprotein complex (DAPC) which disturbs the normal contraction-relaxation process of the muscle in DMD. Sustained contractions occur due to the high calcium influx causing muscle stiffness and fibrosis, which are known characteristics of DMD. 

Indeed, fibrosis is commonly stimulated in dystrophic muscle cells as a result of the upregulation of several pro-fibrotic transcription factors such as SERPINE1, SCX and GL1. Hence, excessive amounts of collagen and fibronectin are produced, enhancing fibrosis. 

All these events cause chronic inflammation in the muscle cell, attracting pro-inflammatory cytokines, chemokines and other inflammatory mediators. The chronic inflammation in DMD can further perpetuate muscle degeneration, fibrosis, and impaired muscle function.

Acknowledgments: Bria Jackson, Amaia Alvarez van Schie, Otto Rämö, Tuneille Adelaar

How the pathway is wired (the order is not curated; it follows the arrows of the diagram):
1. DMD is converted to DMD (catalysed by DMD)
2. DMD inhibits DTNA:SNTB1:SGCA:SSPN:DMD:DAG1 complex (PMID 12787784)
3. DMD stimulates SARAF
4. DMD stimulates Membrane tear
5. DMD stimulates SLN
6. DTNA:SNTB1:SGCA:SSPN:DMD:DAG1 complex binds SARAF
7. DTNA:SNTB1:SGCA:SSPN:DMD:DAG1 complex stimulates Ca²⁺ (PMID 11917091)
8. SARAF stimulates Ca²⁺
9. Ca²⁺ stimulates ATP2A1
10. ATP2A1 leads to Ca²⁺
11. Ca²⁺ stimulates PLA2G2A
12. Ca²⁺ stimulates CYBB
13. Ca²⁺ stimulates CAPN3
14. Ca²⁺ stimulates (MCU, MCUB)
15. Ca²⁺ modifies VDAC1:TOMM20:SIGMAR1 complex
16. PLA2G2A stimulates [Digestion of cell membrane] (Digestion of cell membrane)
17. [Digestion of cell membrane] stimulates [Inflammatory pathways]
18. [Inflammatory pathways] inhibits [Muscular regeneration]
19. [Inflammatory pathways] stimulates [Autophagy]
20. [Muscular regeneration] stimulates [Fibrosis]
21. [Fibrosis] stimulates Muscle stiffness
22. [Autophagy] stimulates DAMPs
23. DAMPs stimulates cell
24. cell stimulates IL10
25. cell stimulates TGFB1
26. TGFB1 stimulates (IL1A, IL6, TNF)
27. TGFB1 inhibits NOS2
28. (IL1A, IL6, TNF) stimulates NOS2
29. NOS2 binds L-Arginine
30. L-Arginine is converted to NO
31. NO stimulates [Oxidative stress]
32. [Oxidative stress] stimulates [Necrosis]
33. [Oxidative stress] stimulates [Inflammatory pathways]
34. [Inflammatory pathways] stimulates [Fibrosis]
35. [Inflammatory pathways] stimulates Fibro-adipogenic progenitors
36. Fibro-adipogenic progenitors stimulates [Fibroblast differentiation]
37. [Fibroblast differentiation] stimulates [Fibrosis]
38. cell stimulates (IL1A, IL6, TNF)
39. CYBB stimulates [Apoptosis]
40. [Apoptosis] stimulates Loss of mitochondria
41. [Apoptosis] stimulates DAMPs
42. Loss of mitochondria inhibits ATP
43. ATP stimulates [Necrosis]
44. [Necrosis] stimulates [Inflammatory pathways]
45. CAPN3 stimulates [Proteasome degradation]
46. (MCU, MCUB) stimulates [Ca²⁺]mito [mitochondria]
47. [Ca²⁺]mito [mitochondria] stimulates CASP9 [mitochondria]
48. [Ca²⁺]mito [mitochondria] inhibits [Unfolded protein response]
49. [Ca²⁺]mito [mitochondria] stimulates PPIF:VDAC1:SLC25A5 complex
50. CASP9 [mitochondria] stimulates [Apoptosis]
51. [Unfolded protein response] stimulates [Apoptosis]
52. PPIF:VDAC1:SLC25A5 complex inhibits ATP
53. PPIF:VDAC1:SLC25A5 complex is converted to ROS
54. ROS stimulates [Oxidative stress]
55. ROS stimulates Lactate
56. [Oxidative stress] stimulates NFKB1
57. NFKB1 stimulates [Inflammatory pathway]
58. [Inflammatory pathway] stimulates (PRG3, GP2)
59. [Inflammatory pathway] stimulates [Inflammatory response]
60. (PRG3, GP2) stimulates [Fibrosis]
61. Lactate stimulates ROS (PMID 31506428)
62. VDAC1:TOMM20:SIGMAR1 complex stimulates [Ca²⁺]mito [mitochondria]
63. VDAC1:TOMM20:SIGMAR1 complex stimulates ROS [mitochondria]
64. VDAC1:TOMM20:SIGMAR1 complex inhibits HSPA9 [mitochondria]
65. ROS [mitochondria] stimulates PPIF:VDAC1:SLC25A5 complex
66. HSPA9 [mitochondria] stimulates PPIF:VDAC1:SLC25A5 complex
67. Ca²⁺ modifies TNNI1
68. TNNI1 stimulates [Muscle contraction]
69. [Muscle contraction] stimulates Sustained muscle contraction
70. Sustained muscle contraction stimulates [Necrosis]
71. Sustained muscle contraction stimulates Muscle stiffness
72. Sustained muscle contraction stimulates [Inflammatory pathways]
73. Membrane tear is converted to Loss of membrane integrity
74. Membrane tear stimulates Ca²⁺
75. Loss of membrane integrity inhibits [mTOR]
76. [mTOR] stimulates [Muscular regeneration]
77. SLN inhibits ATP2A1
78. Ca²⁺ stimulates PLA2G4A
79. Ca²⁺ stimulates CAPN3 (PMID 27621596, 26088163, 33897454)
80. PLA2G4A catalyses ROS
81. PLA2G4A stimulates [Phospholipid membrane digestion]
82. ROS stimulates [Autophagy]
83. [Phospholipid membrane digestion] stimulates Prostaglandins
84. [Phospholipid membrane digestion] stimulates Leukotrienes
85. [Phospholipid membrane digestion] stimulates Platelet-activating factor
86. Prostaglandins stimulates [Inflammatory pathways]
87. Leukotrienes stimulates [Inflammatory pathways]
88. Platelet-activating factor stimulates [Inflammatory pathways]
89. CAPN3 stimulates [SOCE]
90. CAPN3 inhibits NFKBIA (PMID 27621596)
91. NFKBIA inhibits NFKB1 (PMID 27621596)
92. NFKB1 stimulates [Inflammatory pathways] (PMID 27621596)
93. STIM1 stimulates SARAF
94. STIM1 stimulates ORAI1
95. ORAI1 stimulates SARAF
96. TNF stimulates NFKB1
97. IL6 stimulates NFKB1
98. (CASQ1, TRDN) binds Ca²⁺
99. (CASQ1, TRDN) binds RYR1
100. Ca²⁺ modifies (ITPR2, ITPR3, ITPR1)
101. (ITPR2, ITPR3, ITPR1) is converted to [Ca²⁺]mito [mitochondria]
102. (ITPR2, ITPR3, ITPR1) leads to Ca²⁺
103. (ITPR2, ITPR3, ITPR1) inhibits [Mitophagy]
104. (ITPR2, ITPR3, ITPR1) stimulates PPIF:VDAC1:SLC25A5 complex
105. Ca²⁺ stimulates CAMK2D
106. CAMK2D stimulates (PRKAA1, PRKAA2)
107. (PRKAA1, PRKAA2) inhibits [Muscular regeneration]
108. [Mitophagy] stimulates [Inflammatory pathway] (PMID 34357020)
109. (Cl⁻, H₂O₂) is converted to HOCl (catalysed by MPO [vesicle])
110. HOCl leads to HOCl
111. HOCl stimulates [Oxidative stress]
112. DMD stimulates FKBP1A
113. FKBP1A inhibits RYR1
114. [Parkin pathway] stimulates [Mitophagy]
115. (CACNA1F, CACNA1S, CACNB2, CACNB1, CACNA2D1, CACNG1) stimulates RYR1
116. Ang 2 stimulates ROS
117. Ang 2 stimulates AGTR1
118. AGTR1 stimulates (SMAD2, SMAD3)
119. AGTR1 stimulates NOX4
120. AGTR1 stimulates [RAS-MAPK pathway]
121. (SMAD2, SMAD3) stimulates SMAD4:SMAD2:SMAD3 complex
122. (SMAD2, SMAD3) stimulates [RAS-MAPK pathway]
123. SMAD4:SMAD2:SMAD3 complex stimulates Fibro-adipogenic progenitors (PMID 31865646)
124. SMAD4:SMAD2:SMAD3 complex stimulates SERPINE1 [nucleus]
125. SMAD4:SMAD2:SMAD3 complex stimulates SCX [nucleus]
126. SERPINE1 [nucleus] inhibits PLAU [nucleus]
127. SERPINE1 [nucleus] stimulates (Fibronectin, Collagen)
128. PLAU [nucleus] inhibits [Fibrosis]
129. (Fibronectin, Collagen) stimulates [Fibrosis]
130. SCX [nucleus] stimulates (Fibronectin, Collagen)
131. [RAS-MAPK pathway] stimulates (MMP2, MMP9)
132. (MMP2, MMP9) stimulates (Fibronectin, Collagen)
133. NOX4 stimulates ROS
134. ROS stimulates TGFB1 (PMID 36278481)
135. TGFB1 stimulates (IL6, IL1B, TNF)
136. TGFB1 stimulates TGFBR2:TGFBR1 complex
137. TGFB1 inhibits [Inflammatory response]
138. TGFB1 stimulates Fibroblast activation
139. TGFB1 stimulates CCN2
140. (IL6, IL1B, TNF) stimulates [Inflammatory pathway]
141. TGFBR2:TGFBR1 complex stimulates (SMAD2, SMAD3)
142. TGFBR2:TGFBR1 complex stimulates [RAS-MAPK pathway]
143. Fibroblast activation stimulates (Fibronectin, Collagen)
144. CCN2 stimulates Fibroblast activation
145. GLI1 [nucleus] stimulates Fibro-adipogenic progenitors
146. GLI1 [nucleus] stimulates (Fibronectin, Collagen)
147. Ca²⁺ is converted to Ca²⁺
148. Ca²⁺ leads to Ca²⁺
149. Na⁺ leads to Na⁺
150. SPP1 stimulates TGFB1
151. FGG:FGB:FGA complex stimulates Macrophage
152. Macrophage stimulates (MMP2, MMP9)
153. Macrophage stimulates TGFB1

Also drawn, without a connecting line: (TRPC3, TRPC1, TRPC6); ELANE [vesicle]; Sodium regulators

Members (75): CASP9, VDAC1, PPIF, ITPR2, RYR1, ITPR3, CYBB, PLA2G2A, MMP2, SARAF, TOMM20, GLI1, MCU, ITPR1, DMD, PRG3, ATP2A1, GP2, TNNI1, CAPN3, TGFB1, MCUB, SLC25A5, MMP9, SIGMAR1, SPP1, HSPA9, TGFBR2, TGFBR1, SMAD4, SMAD2, SMAD3, SERPINE1, SCX, PLAU, IL6, IL1B, NOX4, CCN2, TNF, AGTR1, DTNA, SNTB1, SGCA, SSPN, DAG1, STIM1, ORAI1, CACNA1F, CACNA1S, CACNB2, CACNB1, CACNA2D1, CACNG1, FKBP1A, SLN, IL1A, IL10, NFKB1, NFKBIA, PLA2G4A, TRPC3, TRPC1, TRPC6, CASQ1, TRDN, CAMK2D, PRKAA1, PRKAA2, ELANE, NOS2, MPO, FGG, FGB, FGA

Compounds: Lactate (CHEBI:24996), [Ca²⁺]mito (HMDB0000464), Ca²⁺ (HMDB0000464), ROS (Wikidata Q424361), ATP (CHEBI:30616), Fibronectin (CHEBI:5058), Collagen (CHEBI:3815), Ang 2 (PubChem-compound 172198), Platelet-activating factor (HMDB0062195), Leukotrienes, Prostaglandins, ROS, Na⁺ (HMDB0000588), Cl⁻ (HMDB0000492), NO (HMDB0003378), H₂O₂ (HMDB0003125), HOCl (HMDB0001050), L-Arginine (HMDB0000517)

Linked pathways: Oxidative stress; Unfolded protein response; Fibroblast differentiation; Necrosis; Fibrosis; Apoptosis; Parkin pathway; Mitophagy; Proteasome degradation; Digestion of cell membrane; Muscle contraction; Inflammatory pathway; Inflammatory response; RAS-MAPK pathway; mTOR; Muscular regeneration; SOCE; Phospholipid membrane digestion; Inflammatory pathways; Autophagy
Diagram labels: Disassembled Dystrophin-associated glycoprotein complex (DAPC); Legend; Conversion; Inefficient myofiber repair; Stimulation; Muscle cell; Impaired muscle contraction; Modification; Inhibition; Catalysis; Inflammatory pathway; Sarcoplasmic reticulum; M2 macrophage; M1 macrophage; MAMs; Mitochondria; Neutrophil; mPTP; Mitochondrial dysfunction; L-type calcium channel (LTCC); Nucleus; Fibrinogen; Fibrosis pathway
Notes on components:
- CASP9: "Caspase 9" originally
- PPIF: "CyP-D" originally
- PLA2G2A: "Phospholipase A2" originally
- TOMM20: "TOM" originally
- GLI1: "GL1" originally
- TNNI1: "Troponin" originally
- CAPN3: "Calpain-3" originally
- SIGMAR1: "Sig-1R" originally
- SERPINE1: Also known as plasminogen activator inhibitor-1 PAI-1
- PLAU: Also known as Urokinase-type plasminogen inhibitor (uPA)
- Ang 2: "angiotensin 2 (Ang 2)" Peptide hormone; "Asp-Arg-Val-Tyr-Ile-His-Pro-Phe Angiotensin I is converted to angiotensin II (AII) through removal of two C-terminal residues by the enzyme angiotensin-converting enzyme (ACE), primarily through ACE within the lung (but also present in endothelial cells, kidney epithelial cells, and the brain). Angiotensin II acts on the central nervous system to increase vasopressin production, and also acts on venous and arterial smooth muscle to cause vasoconstriction. Angiotensin II also increases aldosterone secretion; it therefore acts as an endocrine, autocrine/paracrine, and intracrine hormone." Source: "https://en.wikipedia.org/wiki/Angiotensin#Angiotensin_II"
- IL6: In DMD, IL-6 is upregulated due to recurrent activation of the M1 macrophages by DAMPs. When upregulated for prolonged periods of time, the IL-6 will cause chronic inflammation and also reduce the population of the satellite cells that are needed for muscle regeneration.
- DTNA: "Dystrobrevin alpha" originally
- SNTB1: "Syntrophin beta-1" originally
- SGCA: "alpha sarcoglycan" originally
- SSPN: "Sarcospan" originally
- DMD: "Dystrophin" originally
- DAG1: "Dystroglycan 1" originally
- CACNA1F: Voltage-dependent L-type calcium channel subunit alpha-1F
- CACNA1S: Voltage-dependent L-type calcium channel subunit alpha-1S
- CACNB2: Voltage-dependent L-type calcium channel subunit beta-2
- CACNB1: Voltage-dependent L-type calcium channel subunit beta-1. Only isoform 2 is present in skeletal muscles
- CACNA2D1: Voltage-dependent calcium channel subunit alpha-2/delta-1. Only isoform 1 is found in the skeletal muscles
- CACNG1: Voltage-dependent calcium channel subunit gamma-1
- FKBP1A: "Calstabin-1" originally. Often, there is Ca²⁺ leakage from the RyRs in the SR, but this process is limited by calstabin-1. Calstabin-1 is a protein which has a high affinity for RyR, stimulated by the dystrophin. However, due to DMD mutations and thus reduction of dystrophin, the Calstabin-1 no longer binds with such a high affinity to the RyR, thus not blocking the calcium leakage
- SLN: "Sarcolipin" originally
- NFKBIA: "IκBα" in original source
- CAPN3: "Calpain-3" in original source
- Leukotrienes: When leukocytes degrade phospholipid cell membranes, they also break down a type of phospholipid present called arachidonic acid. Break down of this arachidonic acid leads to the release of leukotrines, of which there are a wide variety. It is not yet known which exact leukotrine(s) play a role in the DMD pathophysiology, hence the use of the term "leukotrine" as a whole. Reference: Cuzzo B, Lappin SL. Physiology, Leukotrienes. [Updated 2022 Aug 22]. In: StatPearls [Internet]. Treasure Island (FL): StatPearls Publishing; 2022 Jan-. Available from: https://www.ncbi.nlm.nih.gov/books/NBK526114/
- Prostaglandins: Prostaglandins are released when phospholipid membranes are broken down. Although hundreds of prostaglandins exist which can influence the inflammatory pathways, no specific ones were highlighted with regards to the DMD pathophysiology
- PLA2G4A: "Phospholipase A2" in original source
- ROS: There are three primary reactive oxygen species (ROS) which are prevalent within the mitochondria, including the superoxide anions (O2-), the hydroxyl radicals (OH-) and the hydrogen peroxide (H₂O₂). These three, and possibly more, likely play a role in the DMD pathophysiology, however the exact type of ROS was not mentioned in the papers searched, thus the term ROS is used broadly here
- [Inflammatory pathways]: Although the immune response functions to heal cells and tissues after damage, often when there is chronic inflammation (as is the case in DMD), the immune cells and the cytokines they secrete end up having detrimental effects, such as promoting oxidative stress, autophagy and necrosis.
- TRPC3: Short transient receptor potential channel 3
- TRPC1: Short transient receptor potential channel 1
- TRPC6: Short transient receptor potential channel 6
- Sodium regulators: The increased permeability can also induce Na influx to the cells, allongside Ca influx. THe cells prioritize the efflux of Na, indusing further Ca influx
- TRDN: "Triadin" originally
- CAMK2D: "CaMK2" originally
- ELANE: Neutrophil elastase (NE) is a type of serine protease which promotes the formation of neutrophil extracellular traps (NETs), which themselves function to trap invading microbes but also cuase tissue damage as collateral. Although possibly playing a role in the pathophysiology of DMD, it is not yet confirmed if NETs contribute to the muscle damage
- HOCl: Hypochlorous acid (HOCl) is a type of reactive oxygen species which is produced within neutrophils, and can enter the muscle tissue where it promotes oxidative stress
- NOS2: "iNOS" in original source
- MPO: Myeloperoxidase (MPO) is a potent enzyme which catalyses the production of hypochlorous acid (HOCl) when hydrogen peroxide (H₂O₂) and chloride ions (Cl-) are present within the neutrophil.
Literature for components:
- Lactate: PMID 14617293
- RYR1: PMID 34884796
- [Fibroblast differentiation]: PMID 31865646
- CYBB: PMID 33897454
- PLA2G2A: PMID 7633184
- SARAF: PMID 23426965
- GLI1: PMID 31865646
- ITPR1: PMID 33569379
- ATP2A1: PMID 33822956
- TNNI1: PMID 21130639
- DMD: PMID 34681707
- TGFB1: PMID 34680483, 31108916
- [Muscle contraction]: PMID 21130639
- [Inflammatory pathway]: PMID 24127541
- SPP1: PMID 31108916
- SERPINE1: PMID 24877152, 15841310
- SCX: PMID 31108916
- PLAU: PMID 24877152
- Ang 2: PMID 24877152
- [RAS-MAPK pathway]: PMID 24877152, 33396334
- IL6: PMID 34680483
- IL1B: PMID 34680483
- SMAD2: PMID 24877152
- SMAD3: PMID 24877152
- NOX4: PMID 36278481
- CCN2: PMID 28413459
- TNF: PMID 34680483
- AGTR1: PMID 24877152
- ORAI1: PMID 26088163, 27621596, 33897454
- [mTOR]: PMID 20826549
- [Muscular regeneration]: PMID 20826549, 34680483
- DMD: PMID 33897454, NA
- FKBP1A: PMID 26088163
- SLN: PMID 35044855
- IL1A: PMID 34680483
- IL10: PMID 34680483
- NFKB1: PMID 27621596
- NFKBIA: PMID 27621596
- [SOCE]: PMID NA, 33897454
- CAPN3: PMID 26088163, 27621596, 33897454
- [Phospholipid membrane digestion]: PMID 33897454
- TGFB1: PMID 34680483
- PLA2G4A: PMID 33897454
- [Inflammatory pathways]: PMID 27621596, 33897454
- [Muscular regeneration]: PMID 34680483
- NFKB1: PMID 26798425
- Sodium regulators: PMID 33897454
- Na⁺: PMID 33897454
- Ca²⁺: PMID 33897454
- [Fibrosis]: PMID 25103971
- TRDN: PMID 19451205
- CAMK2D: PMID 20826549, 33897454
- [Oxidative stress]: PMID 34680483
- [Necrosis]: PMID 34680483
- NO: PMID 34680483
- ELANE: PMID 34680483
- HOCl: PMID 34680483
- NOS2: PMID 34680483
- MPO: PMID 34680483
References:
- Moratal C et al. (2019) Control of Muscle Fibro-Adipogenic Progenitors by Myogenic Lineage is Altered in Aging and Duchenne Muscular Dystrophy. Cell Physiol Biochem. PMID 31865646
- Song Y et al. (2017) Expression levels of TGF-β1 and CTGF are associated with the severity of Duchenne muscular dystrophy. Exp Ther Med. PMID 28413459
- Budzinska M et al. (2021) The role of mitochondria in Duchenne muscular dystrophy. J Physiol Pharmacol. PMID 34374652
- Trabold O et al. (2003) Lactate and oxygen constitute a fundamental regulatory mechanism in wound healing. Wound Repair Regen. PMID 14617293
- Tulangekar A et al. (2021) Inflammation in Duchenne Muscular Dystrophy-Exploring the Role of Neutrophils in Muscle Damage and Regeneration. Biomedicines. PMID 34680483
- Zabłocka B et al. (2021) Disrupted Calcium Homeostasis in Duchenne Muscular Dystrophy: A Common Mechanism behind Diverse Consequences. Int J Mol Sci. PMID 34681707
- Choi MH et al. (2016) Oxidative Stress-Mediated Skeletal Muscle Degeneration: Molecules, Mechanisms, and Therapies. Oxid Med Cell Longev. PMID 26798425
- Reid AL et al. (2021) The Interplay of Mitophagy and Inflammation in Duchenne Muscular Dystrophy. Life (Basel). PMID 34357020
- Mareedu S et al. (2021) Abnormal Calcium Handling in Duchenne Muscular Dystrophy: Mechanisms and Potential Therapies. Front Physiol. PMID 33897454
- Klingler W et al. (2012) The role of fibrosis in Duchenne muscular dystrophy. Acta Myol. PMID 23620650
- Knollmann BC (2009) New roles of calsequestrin andtriadin in cardiac muscle. J Physiol. PMID 19451205
- Tauffenberger A et al. (2019) Lactate and pyruvate promote oxidative stress resistance through hormetic ROS signaling. Cell Death Dis. PMID 31506428
- Hammers DW (2022) NOX4 inhibition promotes the remodeling of dystrophic muscle. JCI Insight. PMID 36278481
- Blake DJ et al. (2002) Function and genetics of dystrophin and dystrophin-related proteins in muscle. Physiol Rev. PMID 11917091
- Shkrob MA et al. (2012) Pathways Disturbed in Duchenne Muscular Dystrophy Doi: 10.2174/978160805437411201010104. PMID NA
- Chambers PJ et al. (2022) Role of SERCA and sarcolipin in adaptive muscle remodeling. Am J Physiol Cell Physiol. PMID 35044855
- Harisseh R et al. (2013) Involvement of TRPV2 and SOCE in calcium influx disorder in DMD primary human myotubes with a specific contribution of α1-syntrophin and PLC/PKC in SOCE regulation. Am J Physiol Cell Physiol. PMID 23426965
- Lacourpaille L et al. (2014) New insights on contraction efficiency in patients with Duchenne muscular dystrophy. J Appl Physiol (1985). PMID 25103971
- Lindahl M et al. (1995) Phospholipase A2 activity in dystrophinopathies. Neuromuscul Disord. PMID 7633184
- Harr MW et al. (2010) Apoptosis and autophagy: decoding calcium signals that mediate life or death. Cold Spring Harb Perspect Biol. PMID 20826549
- Dubinin MV et al. (2020) Transport of Ca(2+) and Ca(2+)-dependent permeability transition in heart mitochondria in the early stages of Duchenne muscular dystrophy. Biochim Biophys Acta Bioenerg. PMID 32569663
- Kasza KE et al. (2011) Dynamics and regulation of contractile actin-myosin networks in morphogenesis. Curr Opin Cell Biol. PMID 21130639
- Rodriguez-Gonzalez M et al. (2020) Role of the Renin-Angiotensin-Aldosterone System in Dystrophin-Deficient Cardiomyopathy. Int J Mol Sci. PMID 33396334
- Nagamine Y et al. (2005) Transcriptional and posttranscriptional regulation of the plasminogen activator system. Thromb Haemost. PMID 15841310
- Kharraz Y et al. (2014) Understanding the process of fibrosis in Duchenne muscular dystrophy. Biomed Res Int. PMID 24877152
- Dalkilic I et al. (2003) Muscular dystrophies: genes to pathogenesis. Curr Opin Genet Dev. PMID 12787784
- Shkrob MA et al. (2012) Pathways Disturbed in Duchenne Muscular Dystrophy From Knowledge Networks to Biological Models. PMID NA
- Nogami K et al. (2021) Pharmacological activation of SERCA ameliorates dystrophic phenotypes in dystrophin-deficient mdx mice. Hum Mol Genet. PMID 33822956
- Angebault C et al. (2020) Metformin Reverses the Enhanced Myocardial SR/ER-Mitochondria Interaction and Impaired Complex I-Driven Respiration in Dystrophin-Deficient Mice. Front Cell Dev Biol. PMID 33569379
- Chen X et al. (2009) Role of matrix metalloproteinases in skeletal muscle: migration, differentiation, regeneration and fibrosis. Cell Adh Migr. PMID 19667757
- Burr AR et al. (2015) Genetic evidence in the mouse solidifies the calcium hypothesis of myofiber death in muscular dystrophy. Cell Death Differ. PMID 26088163
- Björn C Knollmann (2009) New roles of calsequestrin and triadin in cardiac muscle . PMID 19451205
- Miyatake S et al. (2016) Anti-inflammatory drugs for Duchenne muscular dystrophy: focus on skeletal muscle-releasing factors. Drug Des Devel Ther. PMID 27621596
- Ismaeel A et al. (2019) Role of Transforming Growth Factor-β in Skeletal Muscle Fibrosis: A Review. Int J Mol Sci. PMID 31108916
- Lugrin J et al. (2014) The role of oxidative stress during inflammatory processes. Biol Chem. PMID 24127541
- Shkrob MA et al. (2012) Pathways Disturbed in Duchenne Muscular Dystrophy 10.2174/978160805437411201010104. PMID NA
- Meyer P et al. (2021) Skeletal Ryanodine Receptors Are Involved in Impaired Myogenic Differentiation in Duchenne Muscular Dystrophy Patients. Int J Mol Sci. PMID 34884796
- Driscoll KE (1994) Macrophage inflammatory proteins: biology and role in pulmonary inflammation. Exp Lung Res. PMID 7882902